Glycine biosynthesis in Methanococcoides methylutens

Class: Amino-acid biosynthesis. Proteins placed by automatic annotation (unreviewed entries).

Sub-pathway: glycine from L-serine
Step 1 of 1: glycine hydroxymethyltransferase (EC 2.1.2.1). Genes: glyA (LI82_02775, A0A099T1G0)
  (6R)-5,10-methylene-5,6,7,8-tetrahydrofolate + glycine + H2O = (6S)-5,6,7,8-tetrahydrofolate + L-serine [RHEA:15481]
